CTP biosynthesis via de novo pathway in Aphanothece hegewaldii CCALA 016

Class: Pyrimidine metabolism. Proteins placed by automatic annotation (unreviewed entries).

Sub-pathway: UDP from UMP (UMPK route)
Step 1 of 1: UMP kinase (EC 2.7.4.22). Genes: pyrH (C7H19_16525, A0A2T1LUT1)
  UMP + ATP = UDP + ADP [RHEA:24400]

Sub-pathway: CTP from UDP
Step 2 of 2: CTP synthase (glutamine hydrolyzing) (EC 6.3.4.2). Genes: pyrG (C7H19_08655, A0A2T1LZ49)
  UTP + L-glutamine + ATP + H2O = CTP + L-glutamate + ADP + phosphate + 2 H(+) [RHEA:26426]
  UTP + NH4(+) + ATP = CTP + ADP + phosphate + 2 H(+) [RHEA:16597]
  L-glutamine + H2O = L-glutamate + NH4(+) [RHEA:15889]
